A KEGG organism pathway
Organism: Corynebacterium poyangense (Prokaryotes > Bacteria > Actinomycetota > Corynebacterium)
Derived from the reference map by orthology, which does not show that the pathway is active here.

Reactions
- UDP-glucose <=> UDP-glucuronate. UDP-glucose + H2O + 2 NAD+ <=> UDP-glucuronate + 2 NADH + 2 H+ (R00286, EC 1.1.1.22). Catalysed by UDPglucose 6-dehydrogenase: GP475_11280.
- beta-D-Glucuronoside => D-Glucuronate. H2O + beta-D-Glucuronoside <=> D-Glucuronate + Alcohol (R01478, EC 3.2.1.31). Catalysed by beta-glucuronidase: uidA (GP475_05245).
- D-Glucose 1-phosphate => UDP-glucose. UTP + D-Glucose 1-phosphate <=> Diphosphate + UDP-glucose (R00289, EC 2.7.7.9). Catalysed by UTP--glucose-1-phosphate uridylyltransferase: GP475_03890.
- D-Glucuronate <=> D-Fructuronate (R01482, EC 5.3.1.12). Catalysed by glucuronate isomerase: uxaC (GP475_05255).
- D-Mannonate <=> 2-Dehydro-3-deoxy-D-gluconate. D-Mannonate <=> 2-Dehydro-3-deoxy-D-gluconate + H2O (R05606, EC 4.2.1.8). Catalysed by mannonate dehydratase: GP475_05235.
- D-Galacturonate <=> D-Tagaturonate (R01983, EC 5.3.1.12). Catalysed by glucuronate isomerase: uxaC.
- D-Ribulose 5-phosphate <=> D-Xylulose 5-phosphate (R01529, EC 5.1.3.1). Catalysed by ribulose-phosphate 3-epimerase: rpe (GP475_06265).
- L-Arabinose <=> L-Ribulose (R01761, EC 5.3.1.4). Catalysed by L-arabinose isomerase: araA (GP475_09195).
- L-Ribulose 5-phosphate <=> D-Xylulose 5-phosphate (R05850, EC 5.1.3.4). Catalysed by L-ribulose-5-phosphate 4-epimerase: GP475_09200.

This pathway is Pentose and glucuronate interconversions - Corynebacterium poyangense.
KEGG pathway cpoy00040
Class: Metabolism > Carbohydrate metabolism
